A KEGG organism pathway
Organism: Achromobacter sp. B7 (Prokaryotes > Bacteria > Betaproteobacteria > Achromobacter)
Genes are placed on KEGG's reference pathway by orthology. The organism may not use every step.

[Genes]
nth (DVB37_05835): endonuclease III [K10773; EC 3.2.2.-, 4.2.99.18]
DVB37_26800: uracil-DNA glycosylase [K03648; EC 3.2.2.27]
mutY (DVB37_02230): A/G-specific adenine glycosylase [K03575; EC 3.2.2.31]
DVB37_08075: DNA-3-methyladenine glycosylase [K03652; EC 3.2.2.21]
DVB37_23980: bifunctional DNA-formamidopyrimidine glycosylase/DNA-(apurinic or apyrimidinic site) lyase [K10563; EC 3.2.2.23, 4.2.99.18]
DVB37_18455: DNA-3-methyladenine glycosylase 2 family protein [K01247; EC 3.2.2.21]
DVB37_22110: DNA-3-methyladenine glycosylase 2 family protein [K13529; EC 3.2.2.21]
DVB37_03600: DNA-3-methyladenine glycosylase I [K01246; EC 3.2.2.20]
DVB37_22720: DNA-3-methyladenine glycosylase I [K01246; EC 3.2.2.20]
DVB37_05710: uracil-DNA glycosylase [K21929; EC 3.2.2.27]
DVB37_13520: uracil-DNA glycosylase [K21929; EC 3.2.2.27]
xth (DVB37_09885): exodeoxyribonuclease III [K01142; EC 3.1.11.2]
xth (DVB37_26645): exodeoxyribonuclease III [K01142; EC 3.1.11.2]
DVB37_07170: DNA polymerase I [K02335; EC 2.7.7.7]
recJ (DVB37_15865): single-stranded-DNA-specific exonuclease RecJ [K07462; EC 3.1.-.-]
ligA (DVB37_05730): NAD-dependent DNA ligase LigA [K01972; EC 6.5.1.2]

The pathway described above: Base excision repair - Achromobacter sp. B7
KEGG pathway achb03410
Class: Genetic Information Processing > Replication and repair
